# RNA processing > pre-mRNA splicing > U2-type-intron-specific major spliceosome > U1 small nuclear ribonucleoprotein particle (snRNP) > accessory protein activities > pre-mRNA splicing factor (RBM25)

Organism: Solanum lycopersicum
Source: MapMan bin assignment (PLAZA 5.0)

Genes assigned to this bin (1):
- Solyc05g005620.4

Identifier: 16.2.1.1.5.1
Parent bin: RNA processing > pre-mRNA splicing > U2-type-intron-specific major spliceosome > U1 small nuclear ribonucleoprotein particle (snRNP) > accessory protein activities
